RNA processing > pre-mRNA splicing > U2-type-intron-specific major spliceosome
Olea europaea, MapMan bin assignment (PLAZA 5.0)

Identifier: 16.2.1
Parent bin: RNA processing > pre-mRNA splicing
Child terms with annotated genes: RNA processing > pre-mRNA splicing > U2-type-intron-specific major spliceosome > U1 small nuclear ribonucleoprotein particle (snRNP) (23); RNA processing > pre-mRNA splicing > U2-type-intron-specific major spliceosome > U2 small nuclear ribonucleoprotein particle (snRNP) (39); RNA processing > pre-mRNA splicing > U2-type-intron-specific major spliceosome > U4/U6 small nuclear ribonucleoprotein particle (snRNP) (8); RNA processing > pre-mRNA splicing > U2-type-intron-specific major spliceosome > U5 small nuclear ribonucleoprotein particle (snRNP) (7); RNA processing > pre-mRNA splicing > U2-type-intron-specific major spliceosome > U4/U6 U5 small nuclear ribonucleoprotein particle (snRNP) (6)

RNA processing > pre-mRNA splicing > U2-type-intron-specific major spliceosome > U1 small nuclear ribonucleoprotein particle (snRNP) (23):
Oeu002509.2, Oeu006946.1, Oeu007440.1, Oeu015430.1, Oeu021519.1, Oeu022359.1, Oeu022800.1, Oeu022802.1, Oeu024405.1, Oeu028185.1, Oeu034779.1, Oeu035954.1, Oeu036513.2, Oeu037290.1, Oeu037291.1, Oeu039968.1, Oeu047227.1, Oeu052078.1, Oeu053643.2, Oeu054757.1, Oeu055452.2, Oeu056734.1, Oeu064498.2

RNA processing > pre-mRNA splicing > U2-type-intron-specific major spliceosome > U2 small nuclear ribonucleoprotein particle (snRNP) (39):
Oeu005091.1, Oeu007445.5, Oeu008378.1, Oeu008379.1, Oeu009655.1, Oeu015183.1, Oeu016115.2, Oeu016870.1, Oeu021560.1, Oeu021911.1, Oeu022466.1, Oeu023855.2, Oeu024228.1, Oeu024405.1, Oeu025252.1, Oeu028475.1, Oeu028476.1, Oeu032567.1, Oeu034562.1, Oeu035537.1, Oeu035768.1, Oeu037891.1, Oeu038763.1, Oeu040544.2, Oeu041045.2,
Oeu041100.1, Oeu041318.2, Oeu042111.1, Oeu042538.1, Oeu043698.3, Oeu046918.1, Oeu048825.1, Oeu050175.1, Oeu050833.1, Oeu058195.3, Oeu058196.1, Oeu060755.1, Oeu064675.1, Oeu064735.1

RNA processing > pre-mRNA splicing > U2-type-intron-specific major spliceosome > U4/U6 small nuclear ribonucleoprotein particle (snRNP) (8):
- Oeu001743.1
- Oeu001837.1
- Oeu006090.1
- Oeu009485.1
- Oeu013159.1
- Oeu023136.1
- Oeu030553.1
- Oeu039037.3

RNA processing > pre-mRNA splicing > U2-type-intron-specific major spliceosome > U5 small nuclear ribonucleoprotein particle (snRNP) (7):
Oeu004628.2 Oeu005942.1 Oeu012220.1 Oeu015708.1 Oeu045135.1 Oeu050326.1 Oeu052505.1

RNA processing > pre-mRNA splicing > U2-type-intron-specific major spliceosome > U4/U6 U5 small nuclear ribonucleoprotein particle (snRNP) (6):
Oeu009485.1, Oeu013219.2, Oeu015944.1, Oeu025687.1, Oeu039037.3, Oeu051248.1
